Protein neddylation in Linnemannia elongata AG-77

Class: Protein modification. Proteins placed by automatic annotation (unreviewed entries).

Other members. Genes: K457DRAFT_138434 (A0A197JTS1), K457DRAFT_111499 (A0A197JZR1)
